Synechococcus sp. MIT S9220
===========================

Carbohydrate-active enzymes of this genome, by CAZy family (locus or protein name [GenBank protein]).
Taxonomy ID: 166309
Lineage: cellular organisms; Bacteria; Bacillati; Cyanobacteriota/Melainabacteria group; Cyanobacteriota; Cyanophyceae; Synechococcales; Synechococcaceae; Synechococcus; unclassified Synechococcus
Glycoside Hydrolases (GH) in 13 proteins; GlycosylTransferases (GT) in 43 proteins; Carbohydrate Esterases (CE) in 2 proteins; Carbohydrate-Binding Modules (CBM) in 5 proteins

GH3
  SynMITS9220_02768 [QNJ24042.1]
GH13
  SynMITS9220_00584 [QNJ21900.1]
GH23
  SynMITS9220_00344 [QNJ21672.1]
GH38
  SynMITS9220_00327 [QNJ21655.1]
GH57
  SynMITS9220_01015 [QNJ22321.1]
GH77
  SynMITS9220_01053 [QNJ22358.1]
GH100
  SynMITS9220_00569 [QNJ21890.1]
GH104
  SynMITS9220_02080 [QNJ23369.1]
  SynMITS9220_01344 [QNJ22644.1]
GH116
  SynMITS9220_00831 [QNJ22137.1]
GHnc
  SynMITS9220_01536 [QNJ22832.1]
GT2
  SynMITS9220_00067 [QNJ21405.1]
  SynMITS9220_00173 [QNJ21505.1]
  SynMITS9220_00185 (fragment) [QNJ21517.1]
  SynMITS9220_00135 [QNJ21470.1]
  SynMITS9220_02769 [QNJ24043.1]
  SynMITS9220_01566 [QNJ22862.1]
  SynMITS9220_01934 [QNJ23226.1]
  SynMITS9220_02155 [QNJ23443.1]
  SynMITS9220_00421 [QNJ21745.1]
  SynMITS9220_00192 [QNJ21524.1]
  SynMITS9220_00167 [QNJ21499.1]
  SynMITS9220_00596 [QNJ21910.1]
GT4
  SynMITS9220_00608 [QNJ21922.1]
  SynMITS9220_00089 [QNJ21425.1]
  SynMITS9220_00056 [QNJ21394.1]
  SynMITS9220_00183 [QNJ21515.1]
  SynMITS9220_00193 [QNJ21525.1]
  SynMITS9220_00214 [QNJ21546.1]
  SynMITS9220_03086 [QNJ24355.1]
  SynMITS9220_02357 [QNJ23642.1]
  SynMITS9220_00186 [QNJ21518.1]
  SynMITS9220_00223 [QNJ21555.1]
  SynMITS9220_00218 [QNJ21550.1]
  SynMITS9220_00184 [QNJ21516.1]
  SynMITS9220_00171 [QNJ21503.1]
GT5
  SynMITS9220_01711 [QNJ23004.1]
GT19
  SynMITS9220_02471 [QNJ23755.1]
GT20
  SynMITS9220_01385 [QNJ22685.1]
GT26
  SynMITS9220_00287 [QNJ21618.1]
GT28
  SynMITS9220_02903 [QNJ24176.1]
GT35
  SynMITS9220_00158 [QNJ21490.1]
GT51
  SynMITS9220_00696 [QNJ22008.1]
  SynMITS9220_01577 [QNJ22873.1]
GT119
  SynMITS9220_00485 [QNJ21806.1]
  SynMITS9220_02548 [QNJ23831.1]
GT121
  SynMITS9220_00348 [QNJ21676.1]
GTnc
  SynMITS9220_00204 (fragment) [QNJ21536.1]
  SynMITS9220_02659 [QNJ23938.1]
  SynMITS9220_00710 [QNJ22021.1]
  SynMITS9220_00212 [QNJ21544.1]
  SynMITS9220_00748 [QNJ22056.1]
  SynMITS9220_00747 [QNJ22055.1]
  SynMITS9220_00213 [QNJ21545.1]
CE9
  SynMITS9220_02844 [QNJ24117.1]
CE11
  SynMITS9220_02474 [QNJ23758.1]
CBM2+CBM2
  SynMITS9220_02895 [QNJ24168.1]
CBM48+GH13
  SynMITS9220_02454 [QNJ23739.1]
  SynMITS9220_02102 [QNJ23391.1]
CBM50
  SynMITS9220_01458 [QNJ22757.1]
CBM50+CBM50
  SynMITS9220_00582 [QNJ21898.1]